Citrate cycle (TCA cycle) - Ruficoccus sp. ZRK36
KEGG pathway rufi00020
Organism: Ruficoccus sp. ZRK36 (Prokaryotes > Bacteria > Verrucomicrobiota > Ruficoccus)
Derived from the reference map by orthology, which does not show that the pathway is active here.
Class: Metabolism > Carbohydrate metabolism

The citrate cycle (TCA cycle, Krebs cycle) is an important aerobic pathway for the final steps of the oxidation of carbohydrates and fatty acids. The cycle starts with acetyl-CoA, the activated form of acetate, derived from glycolysis and pyruvate oxidation for carbohydrates and from beta oxidation of fatty acids. The two-carbon acetyl group in acetyl-CoA is transferred to the four-carbon compound of oxaloacetate to form the six-carbon compound of citrate. In a series of reactions two carbons in citrate are oxidized to CO2 and the reaction pathway supplies NADH for use in the oxidative phosphorylation and other metabolic processes. The pathway also supplies important precursor metabolites including 2-oxoglutarate. At the end of the cycle the remaining four-carbon part is transformed back to oxaloacetate. According to the genome sequence data, many organisms seem to lack genes for the full cycle, but contain genes for specific segments.

## Citrate cycle (TCA cycle, Krebs cycle) (module M00009, complete in this genome)
Step 1: Acetyl-CoA + Oxaloacetate <=> Citrate. Citrate + CoA <=> Acetyl-CoA + H2O + Oxaloacetate (R00351, EC 2.3.3.1). Catalysed by citrate synthase: K0V07_10150.
Step 2: Citrate <=> Isocitrate. Citrate <=> cis-Aconitate + H2O (R01325, EC 4.2.1.3). Catalysed by aconitate hydratase: acnA (K0V07_02510). Then: Isocitrate <=> cis-Aconitate + H2O (R01900, EC 4.2.1.3). Catalysed by aconitate hydratase: acnA. Alternatively: Citrate <=> Isocitrate (R01324, EC 4.2.1.3). Catalysed by aconitate hydratase: acnA.
Step 3: Isocitrate => 2-Oxoglutarate. Isocitrate + NADP+ <=> Oxalosuccinate + NADPH + H+ (R01899, EC 1.1.1.42). Catalysed by isocitrate dehydrogenase: icd (K0V07_11140). Then: Oxalosuccinate <=> 2-Oxoglutarate + CO2 (R00268, EC 1.1.1.42). Catalysed by isocitrate dehydrogenase: icd. Alternatively: Isocitrate + NADP+ <=> 2-Oxoglutarate + CO2 + NADPH + H+ (R00267, EC 1.1.1.42). Catalysed by isocitrate dehydrogenase: icd.
Step 4: 2-Oxoglutarate + Enzyme N6-(lipoyl)lysine => [Dihydrolipoyllysine-residue succinyltransferase] S-succinyldihydrolipoyllysine. 2-Oxoglutarate + Thiamin diphosphate <=> 3-Carboxy-1-hydroxypropyl-ThPP + CO2 (R00621, EC 1.2.4.2). Catalysed by 2-oxoglutarate dehydrogenase E1 component: K0V07_14980. Then: 3-Carboxy-1-hydroxypropyl-ThPP + Enzyme N6-(lipoyl)lysine <=> [Dihydrolipoyllysine-residue succinyltransferase] S-succinyldihydrolipoyllysine + Thiamin diphosphate (R03316, EC 1.2.4.2). Catalysed by 2-oxoglutarate dehydrogenase E1 component: K0V07_14980. Alternatively: 2-Oxoglutarate + Enzyme N6-(lipoyl)lysine <=> [Dihydrolipoyllysine-residue succinyltransferase] S-succinyldihydrolipoyllysine + CO2 (R01700, EC 1.2.4.2). Catalysed by 2-oxoglutarate dehydrogenase E1 component: K0V07_14980.
Step 5: [Dihydrolipoyllysine-residue succinyltransferase] S-succinyldihydrolipoyllysine <=> Succinyl-CoA + Enzyme N6-(dihydrolipoyl)lysine. Succinyl-CoA + Enzyme N6-(dihydrolipoyl)lysine <=> CoA + [Dihydrolipoyllysine-residue succinyltransferase] S-succinyldihydrolipoyllysine (R02570, EC 2.3.1.61). Catalysed by 2-oxoglutarate dehydrogenase E2 component (dihydrolipoamide succinyltransferase): odhB (K0V07_14985).
Step 6: Enzyme N6-(dihydrolipoyl)lysine <=> Enzyme N6-(lipoyl)lysine. Enzyme N6-(dihydrolipoyl)lysine + NAD+ <=> Enzyme N6-(lipoyl)lysine + NADH + H+ (R07618, EC 1.8.1.4). Catalysed by dihydrolipoyl dehydrogenase: lpdA (K0V07_14990), lpdA (K0V07_09405).
Step 7: Succinyl-CoA <=> Succinate. ATP + Succinate + CoA <=> ADP + Orthophosphate + Succinyl-CoA (R00405, EC 6.2.1.5). Catalysed by succinyl-CoA synthetase alpha subunit: sucD (K0V07_05480); succinyl-CoA synthetase beta subunit: sucC (K0V07_05485).
Step 8: Succinate <=> Fumarate. Quinone + Succinate <=> Hydroquinone + Fumarate (R02164, EC 1.3.5.1). Catalysed by succinate dehydrogenase flavoprotein subunit: K0V07_10495; succinate dehydrogenase iron-sulfur subunit: K0V07_10500; succinate dehydrogenase cytochrome b subunit: K0V07_10490.
Step 9: Fumarate <=> (S)-Malate. (S)-Malate <=> Fumarate + H2O (R01082, EC 4.2.1.2). Catalysed by fumarate hydratase, class I: K0V07_07685; fumarate hydratase, class II: K0V07_10605.
Step 10: (S)-Malate <=> Oxaloacetate. (S)-Malate + NAD+ <=> Oxaloacetate + NADH + H+ (R00342, EC 1.1.1.37). Catalysed by malate dehydrogenase: K0V07_16180.

## Pyruvate oxidation, pyruvate => acetyl-CoA (module M00307, complete in this genome)
Step 1: Pyruvate + Thiamin diphosphate => 2-(alpha-Hydroxyethyl)thiamine diphosphate. Pyruvate + Thiamin diphosphate <=> 2-(alpha-Hydroxyethyl)thiamine diphosphate + CO2 (R00014, EC 1.2.4.1). Catalysed by pyruvate dehydrogenase E1 component subunit alpha: pdhA (K0V07_03475); pyruvate dehydrogenase E1 component subunit beta: K0V07_03480.
Step 2: 2-(alpha-Hydroxyethyl)thiamine diphosphate + Enzyme N6-(lipoyl)lysine <=> [Dihydrolipoyllysine-residue acetyltransferase] S-acetyldihydrolipoyllysine + Thiamin diphosphate (R03270, EC 1.2.4.1). Catalysed by pyruvate dehydrogenase E1 component subunit alpha: pdhA; pyruvate dehydrogenase E1 component subunit beta: K0V07_03480.
Step 3: [Dihydrolipoyllysine-residue acetyltransferase] S-acetyldihydrolipoyllysine <=> Acetyl-CoA + Enzyme N6-(dihydrolipoyl)lysine. Acetyl-CoA + Enzyme N6-(dihydrolipoyl)lysine <=> CoA + [Dihydrolipoyllysine-residue acetyltransferase] S-acetyldihydrolipoyllysine (R02569, EC 2.3.1.12). Catalysed by pyruvate dehydrogenase E2 component (dihydrolipoyllysine-residue acetyltransferase): K0V07_03485.
  Alternative to steps 1-3: Pyruvate => Acetyl-CoA. Pyruvate + CoA + NAD+ <=> Acetyl-CoA + CO2 + NADH + H+ (R00209, EC 1.2.1.104). Catalysed by pyruvate dehydrogenase E1 component subunit alpha: pdhA; pyruvate dehydrogenase E1 component subunit beta: K0V07_03480; dihydrolipoyl dehydrogenase: lpdA; pyruvate dehydrogenase E2 component (dihydrolipoyllysine-residue acetyltransferase): K0V07_03485. Alternatively: 2 Reduced ferredoxin + Acetyl-CoA + CO2 + 2 H+ <=> 2 Oxidized ferredoxin + Pyruvate + CoA (R01196, EC 1.2.7.1). Catalysed by pyruvate-ferredoxin/flavodoxin oxidoreductase: nifJ (K0V07_13850), nifJ (K0V07_00715). Alternatively: Pyruvate + CoA + Oxidized flavodoxin <=> Acetyl-CoA + CO2 + Reduced flavodoxin (R10866, EC 1.2.8.1). Catalysed by pyruvate-ferredoxin/flavodoxin oxidoreductase: nifJ.
Step 4: Enzyme N6-(dihydrolipoyl)lysine <=> Enzyme N6-(lipoyl)lysine. Reaction R07618 (lpdA), as in step 6 of module M00009.

## Further reactions
  Oxaloacetate => Phosphoenolpyruvate. GTP + Oxaloacetate <=> GDP + Phosphoenolpyruvate + CO2 (R00431, EC 4.1.1.32). Catalysed by phosphoenolpyruvate carboxykinase (GTP): K0V07_10315.
  Oxaloacetate => Phosphoenolpyruvate. ITP + Oxaloacetate <=> IDP + Phosphoenolpyruvate + CO2 (R00726, EC 4.1.1.32). Catalysed by phosphoenolpyruvate carboxykinase (GTP): K0V07_10315.
  Pyruvate => Oxaloacetate. ATP + Pyruvate + HCO3- <=> ADP + Orthophosphate + Oxaloacetate (R00344, EC 6.4.1.1). Catalysed by pyruvate carboxylase subunit B: K0V07_15845.

## Compounds on the reference map, across all species
Pyruvate; Acetyl-CoA; 2-Oxoglutarate; Oxaloacetate; Succinate; Thiamin diphosphate; Phosphoenolpyruvate; Succinyl-CoA; Fumarate; (S)-Malate; Citrate; Isocitrate; cis-Aconitate; 2-(alpha-Hydroxyethyl)thiamine diphosphate; Oxalosuccinate; 3-Carboxy-1-hydroxypropyl-ThPP; Enzyme N6-(lipoyl)lysine; Enzyme N6-(dihydrolipoyl)lysine; [Dihydrolipoyllysine-residue succinyltransferase] S-succinyldihydrolipoyllysine; [Dihydrolipoyllysine-residue acetyltransferase] S-acetyldihydrolipoyllysine

## Modules complete in this genome
  Citrate cycle, first carbon oxidation, oxaloacetate => 2-oxoglutarate (M00010)
  Citrate cycle, second carbon oxidation, 2-oxoglutarate => oxaloacetate (M00011)
  Citrate cycle (TCA cycle, Krebs cycle) (M00009)
  Pyruvate oxidation, pyruvate => acetyl-CoA (M00307)

## Related pathways
  Glycolysis / Gluconeogenesis; Ascorbate and aldarate metabolism; Fatty acid biosynthesis; Oxidative phosphorylation; Arginine biosynthesis; Alanine, aspartate and glutamate metabolism; Valine, leucine and isoleucine degradation; Tyrosine metabolism; D-Amino acid metabolism; Glyoxylate and dicarboxylate metabolism
